# Lipid metabolism > fatty acid biosynthesis > citrate shuttle > ATP-dependent citrate lyase heterodimer

Organism: Setaria italica
Source: MapMan bin assignment (PLAZA 5.0)

Lipid metabolism > fatty acid biosynthesis > citrate shuttle > ATP-dependent citrate lyase heterodimer > alpha chain (2):
Seita.3G332700, Seita.8G243500

Lipid metabolism > fatty acid biosynthesis > citrate shuttle > ATP-dependent citrate lyase heterodimer > beta chain (1):
- Seita.5G027600

Identifier: 5.1.1.2
Parent bin: Lipid metabolism > fatty acid biosynthesis > citrate shuttle
Child terms with annotated genes: Lipid metabolism > fatty acid biosynthesis > citrate shuttle > ATP-dependent citrate lyase heterodimer > alpha chain (2); Lipid metabolism > fatty acid biosynthesis > citrate shuttle > ATP-dependent citrate lyase heterodimer > beta chain (1)
